Organism: Paenibacillus lautus. Proteins placed by automatic annotation (unreviewed entries).

Sub-pathway: menaquinol from 1,4-dihydroxy-2-naphthoate
Step 2 of 2: demethylmenaquinone methyltransferase (EC 2.1.1.163). Genes: menG (D5F53_18660, A0A385TNZ2), menG (D5F53_24460, A0A385TTY9)
  a 2-demethylmenaquinol + S-adenosyl-L-methionine = a menaquinol + S-adenosyl-L-homocysteine + H(+) [RHEA:42640]

Not placed at a step:
Member: futalosine hydrolase (EC 3.2.2.26). Genes: mqnB (D5F53_22705, A0A385TQ58)
  futalosine + H2O = dehypoxanthine futalosine + hypoxanthine [RHEA:25904]
Member: aminodeoxyfutalosine synthase (EC 2.5.1.120). Genes: mqnE (D5F53_02780, A0A385TF11)
  3-[(1-carboxyvinyl)-oxy]benzoate + S-adenosyl-L-methionine + H2O = 6-amino-6-deoxyfutalosine + hydrogencarbonate + L-methionine + H(+) [RHEA:33075]
Member: cyclic dehypoxanthinyl futalosine synthase (EC 1.21.98.1). Genes: mqnC (D5F53_04480, A0A385TDE0)
  dehypoxanthine futalosine + S-adenosyl-L-methionine = cyclic dehypoxanthinylfutalosinate + 5'-deoxyadenosine + L-methionine + H(+) [RHEA:33083]
Member: 5,8-dihydroxy-2-naphthoate synthase (EC 4.1.99.29). Genes: mqnD (D5F53_22710, A0A385TNA7)
  cyclic dehypoxanthinylfutalosinate = 1,4-dihydroxy-6-naphthoate + dihydroxyacetone [RHEA:33087]
Other members. Genes: D5F53_03605 (A0A385TFI7), D5F53_18675 (A0A385TR31)

Pathway: menaquinone biosynthesis (quinol/quinone metabolism) in Paenibacillus lautus.
